One subsystem of EMBL GEMs Desulfatirhabdium butyrativorans DSM 18734, a genome-scale metabolic model of Desulfatirhabdium butyrativorans DSM 18734: 5 reactions and 1 gene.
The model file names no subsystems; reactions are grouped by the subsystem or pathway that their identifiers have in BiGG, VMH, KEGG or MetaCyc, so a group may be only a fragment of its pathway.

1. 3  nucleotidase  3  AMP, EC 3.1.3.6
   H2O + 3'-AMP => Adenosine + Phosphate  (cytosol)
   Genes: WP_051327913.1

2. 3  nucleotidase  3  UMP, EC 3.1.3.6
   H2O + 3'-UMP => Phosphate + Uridine  (cytosol)
   Genes: WP_051327913.1

3. 3  nucleotidase  3  cMP, EC 3.1.3.6
   H2O + 3'-cmp => Cytidine + Phosphate  (cytosol)
   Genes: WP_051327913.1

4. 3  nucleotidase  guanosine 3  phosphate, EC 3.1.3.6
   H2O + 3'-GMP => Guanosine + Phosphate  (cytosol)
   Genes: WP_051327913.1

5. Deoxycytidine kinase, EC 2.7.1.145, 2.7.1.213, 2.7.1.74
   ATP + Deoxycytidine => ADP + DCMP + H+  (cytosol)

Subsystem: Nucleotides and nucleic acids